Enzyme classification > EC_6 ligases > EC_6.5 ligase forming phosphoric ester bond
Petunia axillaris, MapMan bin assignment (PLAZA 5.0)

Identifier: 50.6.5
Parent bin: Enzyme classification > EC_6 ligases

Genes assigned to this bin (2):
- Peaxi162Scf00231g01116
- Peaxi162Scf03009g00002
